L-valine biosynthesis in Nesterenkonia sandarakina

Class: Amino-acid biosynthesis. Proteins placed by automatic annotation (unreviewed entries).

Sub-pathway: L-valine from pyruvate
Step 1 of 4: acetolactate synthase (EC 2.2.1.6). Genes: AVL63_03480 (A0A0W8IGT1), AVL63_03485 (A0A0W8IGU2)
  2 pyruvate + H(+) = (2S)-2-acetolactate + CO2 [RHEA:25249]
Step 2 of 4: ketol-acid reductoisomerase (NADP(+)) (EC 1.1.1.86); ketol-acid reductoisomerase [NAD(P)(+)] (EC 1.1.1.383). Genes: ilvC (AVL63_03490, A0A0W8IGH9)
  (2R)-2,3-dihydroxy-3-methylbutanoate + NADP(+) = (2S)-2-acetolactate + NADPH + H(+) [RHEA:22068]
  (2R,3R)-2,3-dihydroxy-3-methylpentanoate + NADP(+) = (S)-2-ethyl-2-hydroxy-3-oxobutanoate + NADPH + H(+) [RHEA:13493]
Step 3 of 4: dihydroxy-acid dehydratase (EC 4.2.1.9). Genes: ilvD (AVL63_03475, A0A0W8IGA5)
  (2R,3R)-2,3-dihydroxy-3-methylpentanoate = (S)-3-methyl-2-oxopentanoate + H2O [RHEA:27694]
  (2R)-2,3-dihydroxy-3-methylbutanoate = 3-methyl-2-oxobutanoate + H2O [RHEA:24809]
Step 4 of 4: branched-chain-amino-acid transaminase (EC 2.6.1.42). Genes: AVL63_03510 (A0A0W8IGN4)
  L-isoleucine + 2-oxoglutarate = (S)-3-methyl-2-oxopentanoate + L-glutamate [RHEA:24801]
  L-valine + 2-oxoglutarate = 3-methyl-2-oxobutanoate + L-glutamate [RHEA:24813]
  L-leucine + 2-oxoglutarate = 4-methyl-2-oxopentanoate + L-glutamate [RHEA:18321]
